Organism: Homo sapiens

Predicted complexes listed under this subunit:
1. MRPL12, PREPL, [this subunit] [hu.MAP3]
2. RPUSD4, MRM3, [this subunit] [Havugimana2012]

Subunit: MRPS30